Organism: Physcomitrium patens
Source: MapMan bin assignment (MapMan store resource 542)

Regulatory protein (1):
pp3c18_21360v3.1

Regulatory protein (1):
pp3c1_26350v3.1

Regulatory ATPase (3):
pp3c10_2610v3.1 pp3c2_16270v3.1 pp3c2_19730v3.1

Regulatory protein (4):
pp3c24_9330v3.1, pp3c17_810v3.1, pp3c22_5920v3.1, pp3c18_14770v3.1

MapMan bin: Vesicle trafficking > multi-pathway trafficking regulation > target membrane fusion > regulation
Identifier: 22.5.3.2
Parent bin: Vesicle trafficking > multi-pathway trafficking regulation > target membrane fusion
Child terms with annotated genes: Vesicle trafficking > multi-pathway trafficking regulation > target membrane fusion > regulation > regulatory protein (VPS45) (1); Vesicle trafficking > multi-pathway trafficking regulation > target membrane fusion > regulation > regulatory protein (TMS) (1); Vesicle trafficking > multi-pathway trafficking regulation > target membrane fusion > regulation > regulatory ATPase (NSF/SEC18) (3); Vesicle trafficking > multi-pathway trafficking regulation > target membrane fusion > regulation > regulatory protein (alpha-SNAP/SEC17) (4)
